A KEGG organism pathway
Organism: Aristophania vespae (Prokaryotes > Bacteria > Alphaproteobacteria > Aristophania)
Genes are placed on KEGG's reference pathway by orthology. The organism may not use every step.

## Reactions
UDP-N-acetyl-alpha-D-glucosamine => UDP-N-acetyl-3-(1-carboxyvinyl)-D-glucosamine. Phosphoenolpyruvate + UDP-N-acetyl-alpha-D-glucosamine <=> UDP-N-acetyl-3-(1-carboxyvinyl)-D-glucosamine + Orthophosphate (R00660, EC 2.5.1.7). Catalysed by UDP-N-acetylglucosamine 1-carboxyvinyltransferase: murA (GT348_06910).
UDP-N-acetyl-3-(1-carboxyvinyl)-D-glucosamine => UDP-N-acetylmuramate. UDP-N-acetylmuramate + NAD+ <=> UDP-N-acetyl-3-(1-carboxyvinyl)-D-glucosamine + NADH + H+ (R03191, EC 1.3.1.98). Catalysed by UDP-N-acetylmuramate dehydrogenase: murB (GT348_05305).
UDP-N-acetylmuramate => UDP-N-acetylmuramoyl-L-alanine. ATP + UDP-N-acetylmuramate + L-Alanine <=> ADP + Orthophosphate + UDP-N-acetylmuramoyl-L-alanine (R03193, EC 6.3.2.8). Catalysed by UDP-N-acetylmuramate--alanine ligase: GT348_05300.
UDP-N-acetylmuramoyl-L-alanine => UDP-N-acetylmuramoyl-L-alanyl-D-glutamate. ATP + UDP-N-acetylmuramoyl-L-alanine + D-Glutamate <=> ADP + Orthophosphate + UDP-N-acetylmuramoyl-L-alanyl-D-glutamate (R02783, EC 6.3.2.9). Catalysed by UDP-N-acetylmuramoylalanine--D-glutamate ligase: murD (GT348_05285).
UDP-N-acetylmuramoyl-L-alanyl-gamma-D-glutamyl-L-lysine + D-Alanyl-D-alanine => UDPMurNAc(oyl-L-Ala-D-gamma-Glu-L-Lys-D-Ala-D-Ala). ATP + UDP-N-acetylmuramoyl-L-alanyl-gamma-D-glutamyl-L-lysine + D-Alanyl-D-alanine <=> ADP + Orthophosphate + UDPMurNAc(oyl-L-Ala-D-gamma-Glu-L-Lys-D-Ala-D-Ala) (R04573, EC 6.3.2.10). Catalysed by UDP-N-acetylmuramoyl-tripeptide--D-alanyl-D-alanine ligase: murF (GT348_05275).
UDPMurNAc(oyl-L-Ala-D-gamma-Glu-L-Lys-D-Ala-D-Ala) + di-trans,poly-cis-Undecaprenyl phosphate => MurAc(oyl-L-Ala-D-gamma-Glu-L-Lys-D-Ala-D-Ala)-diphospho-undecaprenol. UDPMurNAc(oyl-L-Ala-D-gamma-Glu-L-Lys-D-Ala-D-Ala) + di-trans,poly-cis-Undecaprenyl phosphate <=> UMP + MurAc(oyl-L-Ala-D-gamma-Glu-L-Lys-D-Ala-D-Ala)-diphospho-undecaprenol (R05629, EC 2.7.8.13). Catalysed by phospho-N-acetylmuramoyl-pentapeptide-transferase: GT348_05280.
UDP-N-acetylmuramoyl-L-alanyl-gamma-D-glutamyl-meso-2,6-diaminopimelate + D-Alanyl-D-alanine => UDP-N-acetylmuramoyl-L-alanyl-D-glutamyl-6-carboxy-L-lysyl-D-alanyl-D-alanine. ATP + UDP-N-acetylmuramoyl-L-alanyl-gamma-D-glutamyl-meso-2,6-diaminopimelate + D-Alanyl-D-alanine <=> ADP + Orthophosphate + UDP-N-acetylmuramoyl-L-alanyl-D-glutamyl-6-carboxy-L-lysyl-D-alanyl-D-alanine (R04617, EC 6.3.2.10). Catalysed by UDP-N-acetylmuramoyl-tripeptide--D-alanyl-D-alanine ligase: murF.
UDP-N-acetylmuramoyl-L-alanyl-D-glutamyl-6-carboxy-L-lysyl-D-alanyl-D-alanine + di-trans,poly-cis-Undecaprenyl phosphate => Undecaprenyl-diphospho-N-acetylmuramoyl-L-alanyl-D-glutamyl-meso-2,6-diaminopimeloyl-D-alanyl-D-alanine. UDP-N-acetylmuramoyl-L-alanyl-D-glutamyl-6-carboxy-L-lysyl-D-alanyl-D-alanine + di-trans,poly-cis-Undecaprenyl phosphate <=> UMP + Undecaprenyl-diphospho-N-acetylmuramoyl-L-alanyl-D-glutamyl-meso-2,6-diaminopimeloyl-D-alanyl-D-alanine (R05630, EC 2.7.8.13). Catalysed by phospho-N-acetylmuramoyl-pentapeptide-transferase: GT348_05280.
UDP-N-acetyl-3-(1-carboxyvinyl)-D-glucosamine => UDP-N-acetylmuramate. UDP-N-acetylmuramate + NADP+ <=> UDP-N-acetyl-3-(1-carboxyvinyl)-D-glucosamine + NADPH + H+ (R03192, EC 1.3.1.98). Catalysed by UDP-N-acetylmuramate dehydrogenase: murB.
D-Alanine <=> D-Alanyl-D-alanine. ATP + 2 D-Alanine <=> ADP + Orthophosphate + D-Alanyl-D-alanine (R01150, EC 6.3.2.4). Catalysed by D-alanine-D-alanine ligase: GT348_05310.
trans,trans-Farnesyl diphosphate => di-trans,poly-cis-Undecaprenyl diphosphate. trans,trans-Farnesyl diphosphate + 8 Isopentenyl diphosphate <=> di-trans,poly-cis-Undecaprenyl diphosphate + 8 Diphosphate (R06447, EC 2.5.1.31). Catalysed by undecaprenyl diphosphate synthase: uppS (GT348_02760).
di-trans,poly-cis-Undecaprenyl diphosphate => di-trans,poly-cis-Undecaprenyl phosphate. di-trans,poly-cis-Undecaprenyl diphosphate + H2O <=> di-trans,poly-cis-Undecaprenyl phosphate + Orthophosphate (R05627, EC 3.6.1.27). Catalysed by undecaprenyl-diphosphatase: GT348_04765.

## Other genes on the map
GT348_07370: PBP1A family penicillin-binding protein [K05366; EC 2.4.99.28, 3.4.16.4]
GT348_05290: FtsW/RodA/SpoVE family cell cycle protein [K03588; EC 2.4.99.28]
rodA (GT348_02455): rod shape-determining protein RodA [K05837; EC 2.4.99.28]
mrdA (GT348_02450): penicillin-binding protein 2 [K05515; EC 3.4.16.4]
GT348_05265: penicillin-binding protein 2 [K03587; EC 3.4.16.4]
GT348_00970: D-alanyl-D-alanine carboxypeptidase [K07258; EC 3.4.16.4]
GT348_04740: D-alanyl-D-alanine carboxypeptidase [K07258; EC 3.4.16.4]

Name of this pathway: Peptidoglycan biosynthesis - Aristophania vespae
KEGG pathway bomb00550
Class: Metabolism > Glycan biosynthesis and metabolism

Peptidoglycan is a macromolecule made of long aminosugar strands cross-linked by short peptides. It forms the cell wall in bacteria surrounding the cytoplasmic membrane. The glycan strands are typically comprised of repeating N-acetylglucosamine (GlcNAc) and N-acetylmuramic acid (MurNAc) disaccharides. Each MurNAc is linked to a peptide of three to five amino acid residues. Disaccharide subunits are first assembled on the cytoplasmic side of the bacterial membrane on a polyisoprenoid anchor (lipid I and II). Polymerization of disaccharide subunits by transglycosylases and cross-linking of glycan strands by transpeptidases occur on the other side of the membrane. Bacterial cell wall biosynthesis inhibitors form a major class of antibiotics.
